A KEGG organism pathway
Organism: Nipponia nippon (crested ibis) (Eukaryotes > Animals > Birds > other Neoaves)
Derived from the reference map by orthology, which does not show that the pathway is active here.

Genes:
- SLC10A1 (104020421): sodium/bile acid cotransporter [K14341]
- EGFR (104012443): epidermal growth factor receptor [K04361; EC 2.7.10.1]
- SCARB1 (104020973): scavenger receptor class [K13885]
- CD81 (104010789): CD81 antigen [K06508]
- CLDN20 (104008788): claudin-20 [K06087]
- CLDN18 (104010627): claudin-18 isoform X1 [K06087]
- 104011256: claudin-16-like [K06087]
- CLDN19 (104011257): claudin-19 [K06087]
- 104012426: claudin-4-like [K06087]
- 104012427: claudin-4-like [K06087]
- CLDN3 (104012456): claudin-3-like [K06087]
- CLDN12 (104014030): claudin-12 [K06087]
- CLDN10 (104014401): claudin-10 [K06087]
- CLDN2 (104015360): claudin-2 [K06087]
- CLDN1 (104015667): claudin-1 [K06087]
- CLDN16 (104015668): claudin-16 [K06087]
- 104020112: claudin-8-like [K06087]
- CLDN14 (104020140): claudin-14 [K06087]
- 104020164: claudin-8-like [K06087]
- CLDN5 (104021118): claudin-5 [K06087]
- CLDN23 (104021214): claudin-23 [K06087]
- 104021278: claudin-22-like [K06087]
- 104021279: claudin-22-like [K06087]
- CLDN11 (104022052): claudin-11 [K06087]
- CLDN34 (104022578): claudin-3 [K06087]
- 104023680: claudin-19-like [K06087]
- OCLN (104013674): occludin [K06088]
- CD9 (104021910): CD9 antigen [K06460]
- LAMP2 (104019091): lysosome-associated membrane glycoprotein 2 [K06528]
- LAMP1 (104019415): lysosome-associated membrane glycoprotein 1 [K06528]
- DPP4 (104010017): dipeptidyl peptidase 4 [K01278; EC 3.4.14.5]
- PDCD6IP (104012151): programmed cell death 6-interacting protein [K12200]
- IST1 (104023553): IST1 homolog isoform X1 [K19476]
- CHMP1B (104012848): charged multivesicular body protein 1b [K12197]
- CHMP1A (104023630): charged multivesicular body protein 1a [K12197]
- CHMP4B (104019975): charged multivesicular body protein 4b [K12194]
- CHMP7 (104019541): charged multivesicular body protein 7 [K15053]
- VPS4B (104021918): vacuolar protein sorting-associated protein 4B [K12196]
- VPS4A (104023614): vacuolar protein sorting-associated protein 4B-like [K12196]
- EPCAM (104018117): epithelial cell adhesion molecule [K06737]
- TGOLN2 (104022616): trans-Golgi network integral membrane protein 2 [K27870]
- TSG101 (104010511): tumor susceptibility gene 101 protein [K12183]

This pathway is Virion - Hepatitis viruses - Nipponia nippon (crested ibis).
KEGG pathway nni03272
Class: Genetic Information Processing > Information processing in viruses
